Pyruvate fermentation to lactate in Cellulomonas fimi ATCC 484

Class: Fermentation. Proteins placed by automatic annotation (unreviewed entries).

Sub-pathway: (S)-lactate from pyruvate
Step 1 of 1: L-lactate dehydrogenase (EC 1.1.1.27). Genes: ldh (Celf_1585, F4H785)
  (S)-lactate + NAD(+) = pyruvate + NADH + H(+) [RHEA:23444]
